Pathway: O-Antigen nucleotide sugar biosynthesis - Pongo pygmaeus (Bornean orangutan)
KEGG pathway ppyg00541
Organism: Pongo pygmaeus (Bornean orangutan) (Eukaryotes > Animals > Mammals > Primates)
Projected from a reference pathway through KEGG orthologs, so not all of it need apply to this organism.
Class: Metabolism > Glycan biosynthesis and metabolism

CMP-Neu5Ac/Neu5Gc biosynthesis, animals, UDP-GlcNAc => CMP-Neu5Ac => CMP-Neu5Gc (module M00955, complete in this genome)
1) UDP-N-acetyl-alpha-D-glucosamine => N-Acetyl-D-mannosamine. UDP-N-acetyl-alpha-D-glucosamine + H2O <=> N-Acetyl-D-mannosamine + UDP (R00414, EC 3.2.1.183). Catalysed by bifunctional UDP-N-acetylglucosamine 2-epimerase / N-acetylmannosamine kinase: GNE (129044559).
2) N-Acetyl-D-mannosamine => N-Acetyl-D-mannosamine 6-phosphate. ATP + N-Acetyl-D-mannosamine <=> ADP + N-Acetyl-D-mannosamine 6-phosphate (R02705, EC 2.7.1.60). Catalysed by bifunctional UDP-N-acetylglucosamine 2-epimerase / N-acetylmannosamine kinase: GNE.
3) N-Acetyl-D-mannosamine 6-phosphate <=> N-Acetylneuraminate 9-phosphate. N-Acetylneuraminate 9-phosphate + Orthophosphate <=> N-Acetyl-D-mannosamine 6-phosphate + Phosphoenolpyruvate + H2O (R04435, EC 2.5.1.56, 2.5.1.57). Catalysed by sialic acid synthase: NANS (129043970).
4) N-Acetylneuraminate 9-phosphate => N-Acetylneuraminate. N-Acetylneuraminate 9-phosphate + H2O <=> N-Acetylneuraminate + Orthophosphate (R01805, EC 3.1.3.29). Catalysed by N-acylneuraminate-9-phosphatase: NANP (129021894).
5) N-Acetylneuraminate <=> CMP-N-acetylneuraminate. CTP + N-Acetylneuraminate <=> Diphosphate + CMP-N-acetylneuraminate (R01117, EC 2.7.7.43). Catalysed by N-acylneuraminate/3-deoxy-D-glycero-D-galacto-nononate cytidylyltransferase: CMAS (129009994).
6) CMP-N-acetylneuraminate => CMP-N-glycoloylneuraminate. CMP-N-acetylneuraminate + 2 Ferrocytochrome b5 + Oxygen + 2 H+ <=> CMP-N-glycoloylneuraminate + 2 Ferricytochrome b5 + H2O (R01115, EC 1.14.18.2). Catalysed by CMP-N-acetylneuraminate monooxygenase: 129039569.

GDP-L-Fuc biosynthesis, GDP-Man => GDP-L-Fuc (module M01016, complete in this genome)
1) GDP-mannose => GDP-4-dehydro-6-deoxy-D-mannose. GDP-mannose <=> GDP-4-dehydro-6-deoxy-D-mannose + H2O (R00888, EC 4.2.1.47). Catalysed by GDPmannose 4,6-dehydratase: GMDS (129038266).
2) GDP-4-dehydro-6-deoxy-D-mannose => GDP-L-fucose. GDP-L-fucose + NADP+ <=> GDP-4-dehydro-6-deoxy-D-mannose + NADPH + H+ (R05692, EC 1.1.1.271). Catalysed by GDP-L-fucose synthase: GFUS (129042241).

Further reactions
* UDP-glucose => UDP-glucuronate. UDP-glucose + H2O + 2 NAD+ <=> UDP-glucuronate + 2 NADH + 2 H+ (R00286, EC 1.1.1.22). Catalysed by UDPglucose 6-dehydrogenase: UGDH (129035235).
* dTDP-glucose => dTDP-4-oxo-6-deoxy-D-glucose. dTDP-glucose <=> dTDP-4-oxo-6-deoxy-D-glucose + H2O (R06513, EC 4.2.1.46). Catalysed by dTDP-glucose 4,6-dehydratase: TGDS (129011376).
* D-Mannose 6-phosphate => 3-Deoxy-D-glycero-D-galacto-non-2-ulopyranosonate 9-phosphate. Phosphoenolpyruvate + D-Mannose 6-phosphate + H2O <=> 3-Deoxy-D-glycero-D-galacto-non-2-ulopyranosonate 9-phosphate + Orthophosphate (R11439, EC 2.5.1.132). Catalysed by sialic acid synthase: NANS.
* 3-Deoxy-D-glycero-D-galacto-non-2-ulopyranosonate => CMP-3-deoxy-D-glycero-D-galacto-non-2-ulopyranosonate. CTP + 3-Deoxy-D-glycero-D-galacto-non-2-ulopyranosonate <=> Diphosphate + CMP-3-deoxy-D-glycero-D-galacto-non-2-ulopyranosonate (R11441, EC 2.7.7.92). Catalysed by N-acylneuraminate/3-deoxy-D-glycero-D-galacto-nononate cytidylyltransferase: CMAS.
* D-Mannose 1-phosphate <=> GDP-mannose. GTP + D-Mannose 1-phosphate <=> Diphosphate + GDP-mannose (R00885, EC 2.7.7.13). Catalysed by mannose-1-phosphate guanylyltransferase: GMPPA (129031847), GMPPB (129033347).
* Ferrocytochrome b5 + N-Acetylneuraminate => Ferricytochrome b5 + N-Glycoloyl-neuraminate. N-Acetylneuraminate + 2 Ferrocytochrome b5 + Oxygen + 2 H+ <=> N-Glycoloyl-neuraminate + 2 Ferricytochrome b5 + H2O (R01803, EC 1.14.18.2). Catalysed by CMP-N-acetylneuraminate monooxygenase: 129039569.
* N-Glycoloyl-neuraminate <=> CMP-N-glycoloylneuraminate. CTP + N-Glycoloyl-neuraminate <=> Diphosphate + CMP-N-glycoloylneuraminate (R04215, EC 2.7.7.43). Catalysed by N-acylneuraminate/3-deoxy-D-glycero-D-galacto-nononate cytidylyltransferase: CMAS.
* Ferricytochrome b5 => Ferrocytochrome b5. NADH + 2 Ferricytochrome b5 <=> NAD+ + 2 Ferrocytochrome b5 + H+ (R00100, EC 1.6.2.2). Catalysed by cytochrome-b5 reductase: CYB5R2 (129007360), CYB5R3 (129023351), CYB5R1 (129035179), CYB5R5 (129035930), CYB5R4 (129038376).
* N-Acetylneuraminate => N-Acetyl-D-mannosamine. N-Acetylneuraminate <=> N-Acetyl-D-mannosamine + Pyruvate (R01811, EC 4.1.3.3). Catalysed by N-acetylneuraminate lyase: NPL (129016281).
* D-Glucose 1-phosphate <=> UDP-glucose. UTP + D-Glucose 1-phosphate <=> Diphosphate + UDP-glucose (R00289, EC 2.7.7.9). Catalysed by UTP--glucose-1-phosphate uridylyltransferase: UGP2 (129030151).
* N-Acetyl-alpha-D-glucosamine 1-phosphate => UDP-N-acetyl-alpha-D-glucosamine. UTP + N-Acetyl-alpha-D-glucosamine 1-phosphate <=> Diphosphate + UDP-N-acetyl-alpha-D-glucosamine (R00416, EC 2.7.7.23). Catalysed by UDP-N-acetylglucosamine/UDP-N-acetylgalactosamine diphosphorylase: UAP1 (129035331), UAP1L1 (129044750).

Modules complete in this genome
* CMP-Neu5Ac/Neu5Gc biosynthesis, animals, UDP-GlcNAc => CMP-Neu5Ac => CMP-Neu5Gc (M00955)
* GDP-L-Fuc biosynthesis, GDP-Man => GDP-L-Fuc (M01016)
